Pyridoxal phosphate biosynthesis in Gallionella capsiferriformans ES-2

Genome GCF_000145255.1 (Betaproteobacteria); 4 of 8 orthologous groups present.

- PdxB, 4-phosphoerythronate dehydrogenase (COG1052; EC 1.1.1.290): GALF_RS14595 (WP_013294822.1, 335 aa)
- dxs, Deoxyxylulose-5-phosphate synthase (COG1154; EC 2.2.1.7): GALF_RS11295 (WP_013294196.1, 613 aa)
- pdxA, 4-hydroxy-L-threonine phosphate dehydrogenase PdxA (COG1995; EC 1.1.1.262): GALF_RS00740 (WP_013292135.1, 337 aa)
- pdxJ, Pyridoxine 5'-phosphate synthase PdxJ (COG0854; EC 2.6.99.2): GALF_RS05995 (WP_013293162.1, 239 aa)
Not found in this genome: pdxK (COG2240), pdxH (COG0259), SNZ1 (COG0214), SNZ2 (COG0311)
